One subsystem of Gut microbiome atlas model msp_1493, a genome-scale metabolic model of unclassified Bacteroides (metagenomic species pangenome msp_1493): 8 reactions.
The model file names no subsystems; reactions are grouped by the subsystem or pathway that their identifiers have in BiGG, VMH, KEGG or MetaCyc, so a group may be only a fragment of its pathway.

reaction | equation | compartment | EC | gene rule | PMID
2,5-Diamino-6-hydroxy-4-(5-phosphoribosylamino)-pyrimidine | H2O + H+ + 2,5-Diamino-6-(5'-phosphoribosylamino)-4-pyrimidineone -> NH3 + 5-Amino-6--5-phosphoribosylaminouracil | cytosol | 3.5.4.26 | - | -
5-amino-6-(5-phosphoribitylamino)uracil:NADP+ 1'-oxidoreductase | NADPH + H+ + 5-Amino-6--5-phosphoribosylaminouracil -> NADP + 5-Amino-6--5-phosphoribitylaminouracil | cytosol | 1.1.1.193 | - | -
pyrimidine phosphatase | H2O + 5-Amino-6--5-phosphoribitylaminouracil -> Phosphate + H+ + 4--1-D-Ribitylamino-5-aminouracil | cytosol | 3.1.3.- | - | -
6,7-Dimethyl-8-(1-D-ribityl)lumazine:6,7-dimethyl-8-(1-D-ribityl) | 4--1-D-Ribitylamino-5-aminouracil + 3-4-dihydroxy-2-butanone4-phosphate <-> 2 H2O + Phosphate + H+ + 6-7-Dimethyl-8--1-D-ribityllumazine | cytosol | 2.5.1.9 | - | -
6,7-Dimethyl-8-(1-D-ribityl)lumazine:6,7-dimethyl-8-(1-D-ribityl) | 2 6-7-Dimethyl-8--1-D-ribityllumazine -> Riboflavin + 4--1-D-Ribitylamino-5-aminouracil | cytosol | 2.5.1.9 | - | -
ATP:riboflavin 5'-phosphotransferase | ATP + Riboflavin -> ADP + FMN | cytosol | 2.7.1.26 | - | -
ATP:FMN adenylyltransferase | ATP + FMN -> PPi + FAD | cytosol | 2.7.7.2 | - | -
Riboflavin-5-phosphate phosphohydrolase (acid optimum) | H2O + FMN -> Phosphate + H+ + Riboflavin | cytosol | 3.1.3.2 | - | -

Subsystem: Riboflavin metabolism